Betaine biosynthesis via choline pathway in Pseudomonas tructae

Class: Amine and polyamine biosynthesis. Proteins placed by automatic annotation (unreviewed entries).

Sub-pathway: betaine from betaine aldehyde
Step 1 of 1: betaine-aldehyde dehydrogenase (EC 1.2.1.8); choline dehydrogenase (EC 1.1.99.1). Genes: betA (EXN22_03160, A0A411MD20)
  betaine aldehyde + NAD(+) + H2O = glycine betaine + NADH + 2 H(+) [RHEA:15305]
  choline + A = betaine aldehyde + AH2 [RHEA:17433]
Step 1 of 1: betaine-aldehyde dehydrogenase (EC 1.2.1.8). Genes: betB (EXN22_03165, A0A411MD69)
  betaine aldehyde + NAD(+) + H2O = glycine betaine + NADH + 2 H(+) [RHEA:15305]
  betaine aldehyde + NADP(+) + H2O = glycine betaine + NADPH + 2 H(+) [RHEA:30067]

Not placed at a step:
Other members. Genes: betI (EXN22_03170, A0A411MD63)
